Purine nucleoside salvage in Atribacter laminatus

Class: Purine metabolism. Proteins placed by automatic annotation (unreviewed entries).

Other members. Genes: punA (RT761_01571, A0A7T1ALZ4)
